# Tyrosine metabolism - Arthrobacter sulfonylureivorans
KEGG pathway asuf00350
Organism: Arthrobacter sulfonylureivorans (Prokaryotes > Bacteria > Actinomycetota > Arthrobacter)
Genes are placed on KEGG's reference pathway by orthology. The organism may not use every step.
Class: Metabolism > Amino acid metabolism

Reactions
L-Tyrosine <=> 3-(4-Hydroxyphenyl)pyruvate. L-Tyrosine + 2-Oxoglutarate <=> 3-(4-Hydroxyphenyl)pyruvate + L-Glutamate (R00734, EC 2.6.1.1, 2.6.1.9). Catalysed by aspartate aminotransferase: MNQ99_05040; histidinol-phosphate aminotransferase: MNQ99_01905, MNQ99_12450.
2-Hydroxy-5-carboxymethylmuconate semialdehyde <=> 5-Carboxymethyl-2-hydroxymuconate. 2-Hydroxy-5-carboxymethylmuconate semialdehyde + NAD+ + H2O <=> 5-Carboxymethyl-2-hydroxymuconate + NADH + H+ (R04418, EC 1.2.1.60). Catalysed by 5-carboxymethyl-2-hydroxymuconic-semialdehyde dehydrogenase: hpaE (MNQ99_07930).
3,4-Dihydroxyphenylacetaldehyde => 3,4-Dihydroxyphenylacetate. 3,4-Dihydroxyphenylacetaldehyde + NAD+ + H2O <=> 3,4-Dihydroxyphenylacetate + NADH + H+ (R03300, EC 1.2.1.39). Catalysed by phenylacetaldehyde dehydrogenase: MNQ99_18530.
Tyramine => 4-Hydroxyphenylacetaldehyde. Tyramine + H2O + Oxygen <=> 4-Hydroxyphenylacetaldehyde + Ammonia + Hydrogen peroxide (R02382, EC 1.4.3.21). Catalysed by primary-amine oxidase: MNQ99_07905.
4-Hydroxyphenylacetaldehyde <=> 4-Hydroxyphenylacetate. 4-Hydroxyphenylacetaldehyde + NAD+ + H2O <=> 4-Hydroxyphenylacetate + NADH + H+ (R02695, EC 1.2.1.39). Catalysed by phenylacetaldehyde dehydrogenase: MNQ99_18530.
Maleylpyruvate <=> 3-Fumarylpyruvate (R03868, EC 5.2.1.4). Catalysed by maleylpyruvate isomerase: MNQ99_02475.
3-Fumarylpyruvate => Pyruvate + Fumarate. 3-Fumarylpyruvate + H2O <=> Fumarate + Pyruvate (R01085, EC 3.7.1.5). Catalysed by acylpyruvate hydrolase: MNQ99_01160.
4-Hydroxyphenylacetaldehyde => 4-Hydroxyphenylethanol. 4-Hydroxyphenylethanol + NAD+ <=> 4-Hydroxyphenylacetaldehyde + NADH + H+ (R04304, EC 1.1.1.90). Catalysed by aryl-alcohol dehydrogenase: MNQ99_02915, MNQ99_18700.
2-Hydroxyhepta-2,4-dienedioate => 2,4-Dihydroxyhept-2-enedioate. 2-Hydroxyhepta-2,4-dienedioate + H2O <=> 2,4-Dihydroxyhept-2-enedioate (R06897, EC 4.2.1.-). Catalysed by 2-oxo-hept-3-ene-1,7-dioate hydratase: hpaH (MNQ99_02860).
2,4-Dihydroxyhept-2-enedioate => Succinate semialdehyde. Succinate semialdehyde + Pyruvate <=> 2,4-Dihydroxyhept-2-enedioate (R01647, EC 4.1.2.52). Catalysed by 4-hydroxy-2-oxoheptanedioate aldolase: MNQ99_02855.
Succinate semialdehyde => Succinate. Succinate semialdehyde + NAD+ + H2O <=> Succinate + NADH + H+ (R00713, EC 1.2.1.16). Catalysed by succinate-semialdehyde dehydrogenase / glutarate-semialdehyde dehydrogenase: MNQ99_03135, MNQ99_13695, MNQ99_14685, MNQ99_17620.
Succinate semialdehyde => Succinate. Succinate semialdehyde + NADP+ + H2O <=> Succinate + NADPH + H+ (R00714, EC 1.2.1.16, 1.2.1.79). Catalysed by succinate-semialdehyde dehydrogenase / glutarate-semialdehyde dehydrogenase: MNQ99_03135, MNQ99_13695, MNQ99_14685, MNQ99_17620.
2-Oxohept-3-enedioate => 2,4-Dihydroxyhept-2-enedioate. 2-Oxohept-3-enedioate + H2O <=> 2,4-Dihydroxyhept-2-enedioate (R04132, EC 4.2.1.-). Catalysed by 2-oxo-hept-3-ene-1,7-dioate hydratase: hpaH.
Dopamine => 3,4-Dihydroxyphenylacetaldehyde. Dopamine + H2O + Oxygen <=> 3,4-Dihydroxyphenylacetaldehyde + Ammonia + Hydrogen peroxide (R04300, EC 1.4.3.21). Catalysed by primary-amine oxidase: MNQ99_07905.
3,4-Dihydroxyphenylethyleneglycol <=> 3,4-Dihydroxymandelaldehyde. 3,4-Dihydroxyphenylethyleneglycol + NAD+ <=> 3,4-Dihydroxymandelaldehyde + NADH + H+ (R04880, EC 1.1.1.1). Catalysed by alcohol dehydrogenase, propanol-preferring: MNQ99_00295, MNQ99_03085, MNQ99_09600.
